MapMan bin: RNA processing > mRNA sequestration > mRNA-binding regulatory factor (RBP45/47)
Species: Lolium perenne
Database: MapMan bin assignment (PLAZA 5.0)
Identifier: 16.8.4
Parent bin: RNA processing > mRNA sequestration

Genes assigned to this bin (6):
- V3.Lp_chr2_0G13530
- V3.Lp_chr2_0G21560
- V3.Lp_chr2_0G22090
- V3.Lp_chr2_0G7830
- V3.Lp_chr4_0G20142
- V3.Lp_chr4_0G25394
